A KEGG organism pathway
Organism: Crystallibacter crystallopoietes (Prokaryotes > Bacteria > Actinomycetota > Crystallibacter)
Derived from the reference map by orthology, which does not show that the pathway is active here.

Reactions
  L-Glutamate => gamma-L-Glutamyl-L-cysteine. ATP + L-Glutamate + L-Cysteine <=> ADP + Orthophosphate + gamma-L-Glutamyl-L-cysteine (R00894, EC 6.3.2.2). Catalysed by glutamate---cysteine ligase / carboxylate-amine ligase: AC20117_00060, AC20117_01075, AC20117_14635, AC20117_20630, AC20117_21935.
  5-Oxoproline => L-Glutamate. ATP + 5-Oxoproline + 2 H2O <=> ADP + Orthophosphate + L-Glutamate (R00251, EC 3.5.2.9). Catalysed by 5-oxoprolinase (ATP-hydrolysing) subunit A: AC20117_06525.
  Glutathione => Cys-Gly + L-Glutamate. Glutathione + H2O <=> Cys-Gly + L-Glutamate (R00494, EC 3.4.19.13). Catalysed by gamma-glutamyltranspeptidase / glutathione hydrolase: AC20117_05895.
  Cys-Gly => Glycine + L-Cysteine. Cys-Gly + H2O <=> L-Cysteine + Glycine (R00899, EC 3.4.11.1, 3.4.11.2). Catalysed by leucyl aminopeptidase: AC20117_00655, AC20117_17490; aminopeptidase N: AC20117_18410, AC20117_19660.
  Glutathione + L-Amino acid => (5-L-Glutamyl)-L-amino acid + Cys-Gly. Glutathione + L-Amino acid <=> Cys-Gly + (5-L-Glutamyl)-L-amino acid (R01262, EC 2.3.2.2). Catalysed by gamma-glutamyltranspeptidase / glutathione hydrolase: AC20117_05895.
  R-S-Glutathione => R-S-Cysteinylglycine + L-Glutamate. R-S-Glutathione + H2O <=> R-S-Cysteinylglycine + L-Glutamate (R03916, EC 2.3.2.2). Catalysed by gamma-glutamyltranspeptidase / glutathione hydrolase: AC20117_05895.
  R-S-Cysteinylglycine => S-Substituted L-cysteine + Glycine. R-S-Cysteinylglycine + H2O <=> S-Substituted L-cysteine + Glycine (R04951, EC 3.4.11.1, 3.4.11.2). Catalysed by leucyl aminopeptidase: AC20117_00655, AC20117_17490; aminopeptidase N: AC20117_18410, AC20117_19660.
  NADP+ => NADPH. Isocitrate + NADP+ <=> 2-Oxoglutarate + CO2 + NADPH + H+ (R00267, EC 1.1.1.42). Catalysed by isocitrate dehydrogenase: AC20117_13475.
  NADP+ => NADPH. 6-Phospho-D-gluconate + NADP+ <=> D-Ribulose 5-phosphate + CO2 + NADPH + H+ (R01528, EC 1.1.1.44). Catalysed by 6-phosphogluconate dehydrogenase: AC20117_07365, AC20117_19945.
  NADP+ => NADPH. beta-D-Glucose 6-phosphate + NADP+ <=> D-Glucono-1,5-lactone 6-phosphate + NADPH + H+ (R02736, EC 1.1.1.363, 1.1.1.49). Catalysed by glucose-6-phosphate 1-dehydrogenase: AC20117_18235, AC20117_20105.

This pathway is Glutathione metabolism - Crystallibacter crystallopoietes.
KEGG pathway acry00480
Class: Metabolism > Metabolism of other amino acids
